Type IX secretion/gliding motility system in Salinibacter ruber M8

Genome GCF_000090405.2 (Other_Bacteria); 6 of 17 orthologous groups present.

- PorT, Type IX secretion system outer membrane porin PorT/SprT, contains beta-barrel domain (COG6069): SRM_RS01175 (WP_013060586.1, 210 aa), SRM_RS01315 (WP_158442649.1, 213 aa), SRM_RS03370 (WP_158442671.1, 246 aa), SRM_RS05705 (WP_013061487.1, 213 aa), SRM_RS12875 (WP_231847146.1, 259 aa)
- PorV, Type IX secretion system outer membrane component PorV/LptO (COG6071): SRM_RS07265 (WP_013061738.1, 385 aa)
- Plug, Type IX secretion system periplasmic plug component (COG6074): SRM_RS09985 (WP_051010821.1, 434 aa)
- PorX, Response regulator PorX of type IX secretion system, combines REC and PglZ domains (COG6076): SRM_RS13510 (WP_013062617.1, 522 aa)
- SprA, Type IX secretion system outer membrane translocon component Sov/SprA (COG6073): SRM_RS14210 (WP_051010880.1, 2597 aa)
- CTD-A, Type IX system secreted protein, contains C-terminal sorting domain type A (COG6083): SRM_RS00365 (WP_148278312.1, 1307 aa), SRM_RS00370 (WP_158442641.1, 1502 aa), SRM_RS01340 (WP_043551698.1, 2124 aa), SRM_RS01375 (WP_231847242.1, 885 aa), SRM_RS02015 (WP_013060773.1, 922 aa), SRM_RS02240 (WP_013060830.1, 539 aa), SRM_RS03775 (WP_013061093.1, 1686 aa), SRM_RS05985 (WP_013061534.1, 538 aa), SRM_RS08515 (WP_013061947.1, 672 aa), SRM_RS09395 (WP_013062100.1, 691 aa), SRM_RS10955 (WP_013062318.1, 1244 aa), SRM_RS11025 (WP_112904309.1, 643 aa), SRM_RS11070 (WP_158442700.1, 584 aa), SRM_RS11720 (WP_011404789.1, 267 aa), SRM_RS12430 (WP_231847136.1, 808 aa), SRM_RS12920 (WP_043552542.1, 2356 aa), SRM_RS14995 (WP_013062855.1, 1066 aa), SRM_RS15920 (WP_013060771.1, 665 aa), SRM_RS17645 (WP_051010709.1, 2539 aa), SRM_RS17885 (WP_231847147.1, 317 aa)
Not found in this genome: PorK (COG6063), PorL (COG6064), PorM (COG6065), PorN (COG6066), PorP (COG6067), PorQ (COG6068), PorU (COG6070), PorW (COG6072), SprB (COG6075), CTD-B (COG6085), CTD-C (COG6086)
